A KEGG organism pathway
Organism: Siniperca chuatsi (mandarin fish) (Eukaryotes > Animals > Fishes > other Teleostei)
The steps and any description are KEGG's general ones. This genome's genes are matched to them by orthology.

[Reaction sequence 1]
1) Uracil <=> 5,6-Dihydrouracil. 5,6-Dihydrouracil + NADP+ <=> Uracil + NADPH + H+ (R00978, EC 1.3.1.2). Catalysed by dihydropyrimidine dehydrogenase (NADP+): dpydb (122887097).
2) 5,6-Dihydrouracil <=> 3-Ureidopropionate. 5,6-Dihydrouracil + H2O <=> 3-Ureidopropionate (R02269, EC 3.5.2.2). Catalysed by dihydropyrimidinase: dpys (122881642).
3) 3-Ureidopropionate <=> beta-Alanine. 3-Ureidopropionate + H2O <=> beta-Alanine + CO2 + Ammonia (R00905, EC 3.5.1.6). Catalysed by beta-ureidopropionase: upb1 (122877055).
4) New starting compound: Thymine => (R)-5,6-Dihydrothymine. (R)-5,6-Dihydrothymine + NADP+ <=> Thymine + NADPH + H+ (R01415, EC 1.3.1.2). Catalysed by dihydropyrimidine dehydrogenase (NADP+): dpydb.
5) (R)-5,6-Dihydrothymine => (R)-3-Ureidoisobutyrate. (R)-5,6-Dihydrothymine + H2O <=> (R)-3-Ureidoisobutyrate (R03055, EC 3.5.2.2). Catalysed by dihydropyrimidinase: dpys.
6) (R)-3-Ureidoisobutyrate => (R)-3-Amino-2-methylpropanoate. (R)-3-Ureidoisobutyrate + H2O <=> (R)-3-Amino-2-methylpropanoate + CO2 + Ammonia (R04666, EC 3.5.1.6). Catalysed by beta-ureidopropionase: upb1.

[Reaction sequence 2 (genes listed for only part of it)]
1) Propanoyl-CoA <=> Propenoyl-CoA. Electron-transferring flavoprotein + Propanoyl-CoA <=> Reduced electron-transferring flavoprotein + Propenoyl-CoA (R04432, EC 1.3.8.1). Catalysed by butyryl-CoA dehydrogenase: acads (122865965). Alternatively: Propanoyl-CoA + Oxygen <=> Propenoyl-CoA + Hydrogen peroxide (R12356, EC 1.3.3.6). Catalysed by acyl-CoA oxidase: 122870121, acox3 (122870740), acox1 (122873581).
2) Propenoyl-CoA <=> 3-Hydroxypropionyl-CoA. 3-Hydroxypropionyl-CoA <=> Propenoyl-CoA + H2O (R03045, EC 4.2.1.17). Catalysed by enoyl-CoA hydratase: echs1 (122884594); enoyl-CoA hydratase / 3-hydroxyacyl-CoA dehydrogenase / 3,2-trans-enoyl-CoA isomerase: ehhadh (122885695); enoyl-CoA hydratase / long-chain 3-hydroxyacyl-CoA dehydrogenase: hadhab (122862313).
3) 3-Hydroxypropionyl-CoA <=> 3-Hydroxypropanoate. 3-Hydroxypropanoate + CoA <=> 3-Hydroxypropionyl-CoA + H2O (R03158, EC 3.1.2.4). Catalysed by 3-hydroxyisobutyryl-CoA hydrolase: hibch (122885068).
4) 3-Hydroxypropanoate <=> 3-Oxopropanoate. Reaction R01608. No gene is listed for this step.
5) 3-Oxopropanoate => Acetyl-CoA. 3-Oxopropanoate + CoA + NAD+ <=> Acetyl-CoA + CO2 + NADH + H+ (R00705, EC 1.2.1.18, 1.2.1.27). Catalysed by malonate-semialdehyde dehydrogenase (acetylating) / methylmalonate-semialdehyde dehydrogenase: 122863619, aldh6a1 (122861425). Alternatively: 3-Oxopropanoate + CoA + NADP+ <=> Acetyl-CoA + CO2 + NADPH + H+ (R00706, EC 1.2.1.18). Catalysed by malonate-semialdehyde dehydrogenase (acetylating) / methylmalonate-semialdehyde dehydrogenase: 122863619, aldh6a1.

[Further reactions]
- beta-Alanine <=> 3-Oxopropanoate. beta-Alanine + 2-Oxoglutarate <=> 3-Oxopropanoate + L-Glutamate (R00908, EC 2.6.1.19). Catalysed by 4-aminobutyrate aminotransferase / (S)-3-amino-2-methylpropionate transaminase: abat (122869574).
- Carnosine => beta-Alanine + L-Histidine. Carnosine + H2O <=> beta-Alanine + L-Histidine (R01166, EC 3.4.13.18). Catalysed by cytosolic nonspecific dipeptidase: cndp2 (122864926).
- L-Aspartate => beta-Alanine. L-Aspartate <=> beta-Alanine + CO2 (R00489, EC 4.1.1.11, 4.1.1.15). Catalysed by glutamate decarboxylase: gad2 (122866767), 122885939, 122887075, gad3 (122887139); sulfinoalanine decarboxylase / aspartate 1-decarboxylase: 122881646.
- Malonyl-CoA => Acetyl-CoA. Malonyl-CoA <=> Acetyl-CoA + CO2 (R00233, EC 4.1.1.9). Catalysed by malonyl-CoA decarboxylase: mlycd (122874525).
- Spermine => Spermidine + 3-Aminopropanal. Spermine + Oxygen + H2O <=> Spermidine + 3-Aminopropanal + Hydrogen peroxide (R09076, EC 1.5.3.16). Catalysed by spermine oxidase: smox (122872962).
- 3-Aminopropanal => beta-Alanine. 3-Aminopropanal + NAD+ + H2O <=> beta-Alanine + NADH + H+ (R00904, EC 1.2.1.3, 1.2.1.5). Catalysed by aldehyde dehydrogenase (NAD+): aldh16a1 (122868394), aldh3a2b (122888586), 122878954, 122878955, 122880938; aldehyde dehydrogenase (NAD(P)+): aldh3b1 (122869264), aldh3b4 (122876482); aldehyde dehydrogenase family 9 member A1: aldh9a1b (122887538), 122877642; aldehyde dehydrogenase family 7 member A1: aldh7a1 (122877887).
- 4-Aminobutyraldehyde => 4-Aminobutanoate. 4-Aminobutyraldehyde + NAD+ + H2O <=> 4-Aminobutanoate + NADH + H+ (R02549, EC 1.2.1.3). Catalysed by aldehyde dehydrogenase (NAD+): aldh16a1, aldh3a2b, 122878954, 122878955, 122880938; aldehyde dehydrogenase family 9 member A1: aldh9a1b, 122877642; aldehyde dehydrogenase family 7 member A1: aldh7a1.
- 1,3-Diaminopropane => 3-Aminopropanal. 1,3-Diaminopropane + Oxygen + H2O <=> 3-Aminopropanal + Ammonia + Hydrogen peroxide (R03139, EC 1.4.3.21). Catalysed by primary-amine oxidase: aoc2 (122869300).

[Compounds on the reference map, across all species]
Acetyl-CoA; L-Aspartate; Malonyl-CoA; beta-Alanine; Propanoyl-CoA; Uracil; L-Histidine; 3-Oxopropanoate; Spermidine; 4-Aminobutanoate; Malonate; Carnosine; 5,6-Dihydrouracil; 4-Aminobutyraldehyde; Spermine; Propynoate; Pantothenate; Propenoyl-CoA; 1,3-Diaminopropane; 3-Hydroxypropanoate; N-Acetyl-beta-alanine; beta-Alanyl-N(pi)-methyl-L-histidine; beta-Alanyl-CoA; 3-Ureidopropionate; D-4'-Phosphopantothenate; Quinolinate; beta-Alanyl-L-arginine; beta-Alanyl-L-lysine; 3-Aminopropanal; 3-Hydroxypropionyl-CoA; beta-Nitropropanoate; 3-Aminopropiononitrile

This pathway is beta-Alanine metabolism - Siniperca chuatsi (mandarin fish).
KEGG pathway schu00410
Class: Metabolism > Metabolism of other amino acids

[Modules complete in this genome]
- Pyrimidine degradation, uracil => beta-alanine, thymine => 3-aminoisobutanoate (M00046)

[Related pathways]
- Fatty acid biosynthesis; Pyrimidine metabolism; Alanine, aspartate and glutamate metabolism; Arginine and proline metabolism; Propanoate metabolism; Pantothenate and CoA biosynthesis
